A KEGG organism pathway
Organism: Phyllobacterium meliloti (Prokaryotes > Bacteria > Alphaproteobacteria > Phyllobacterium)
Derived from the reference map by orthology, which does not show that the pathway is active here.
Only part of this genome's gene assignments is listed here.

[Reactions]
* L-Tyrosine => L-Tyrosyl-tRNA(Tyr). ATP + L-Tyrosine + tRNA(Tyr) <=> AMP + Diphosphate + L-Tyrosyl-tRNA(Tyr) (R02918, EC 6.1.1.1). Catalysed by tyrosyl-tRNA synthetase: tyrS (LLE53_005255).
* L-Arginine => L-Arginyl-tRNA(Arg). ATP + L-Arginine + tRNA(Arg) <=> AMP + Diphosphate + L-Arginyl-tRNA(Arg) (R03646, EC 6.1.1.19). Catalysed by arginyl-tRNA synthetase: argS (LLE53_004875).
* L-Asparaginyl-tRNA(Asn) => L-Aspartyl-tRNA(Asn). L-Asparaginyl-tRNA(Asn) + L-Glutamate + Orthophosphate + ADP <=> L-Aspartyl-tRNA(Asn) + L-Glutamine + ATP + H2O (R04212, EC 6.3.5.6). Catalysed by aspartyl-tRNA(Asn)/glutamyl-tRNA(Gln) amidotransferase subunit B: gatB (LLE53_005160); aspartyl-tRNA(Asn)/glutamyl-tRNA(Gln) amidotransferase subunit C: gatC (LLE53_007390).
* L-Cysteine => L-Cysteinyl-tRNA(Cys). ATP + L-Cysteine + tRNA(Cys) <=> AMP + Diphosphate + L-Cysteinyl-tRNA(Cys) (R03650, EC 6.1.1.16). Catalysed by cysteinyl-tRNA synthetase: cysS (LLE53_008715).
* Glutaminyl-tRNA => L-Glutamyl-tRNA(Gln). Glutaminyl-tRNA + L-Glutamate + Orthophosphate + ADP <=> L-Glutamyl-tRNA(Gln) + L-Glutamine + ATP + H2O (R03905, EC 6.3.5.7). Catalysed by aspartyl-tRNA(Asn)/glutamyl-tRNA(Gln) amidotransferase subunit B: gatB; aspartyl-tRNA(Asn)/glutamyl-tRNA(Gln) amidotransferase subunit C: gatC.
* Glycine => Glycyl-tRNA(Gly). ATP + Glycine + tRNA(Gly) <=> AMP + Diphosphate + Glycyl-tRNA(Gly) (R03654, EC 6.1.1.14). Catalysed by glycyl-tRNA synthetase alpha chain: LLE53_010660; glycyl-tRNA synthetase beta chain: glyS (LLE53_010650).
* L-Histidine => L-Histidyl-tRNA(His). ATP + L-Histidine + tRNA(His) <=> AMP + Diphosphate + L-Histidyl-tRNA(His) (R03655, EC 6.1.1.21). Catalysed by histidyl-tRNA synthetase: hisS (LLE53_011350).
* L-Isoleucine => L-Isoleucyl-tRNA(Ile). ATP + L-Isoleucine + tRNA(Ile) <=> AMP + Diphosphate + L-Isoleucyl-tRNA(Ile) (R03656, EC 6.1.1.5). Catalysed by isoleucyl-tRNA synthetase: ileS (LLE53_011230).
* L-Methionyl-tRNA + 10-Formyltetrahydrofolate <=> Tetrahydrofolate + N-Formylmethionyl-tRNA (R03940, EC 2.1.2.9). Catalysed by methionyl-tRNA formyltransferase: fmt (LLE53_012840).
* L-Phenylalanine => L-Phenylalanyl-tRNA(Phe). ATP + L-Phenylalanine + tRNA(Phe) <=> AMP + Diphosphate + L-Phenylalanyl-tRNA(Phe) (R03660, EC 6.1.1.20). Catalysed by phenylalanyl-tRNA synthetase alpha chain: pheS (LLE53_014985); phenylalanyl-tRNA synthetase beta chain: pheT (LLE53_014975).
* L-Proline => L-Prolyl-tRNA(Pro). ATP + L-Proline + tRNA(Pro) <=> AMP + Diphosphate + L-Prolyl-tRNA(Pro) (R03661, EC 6.1.1.15). Catalysed by prolyl-tRNA synthetase: LLE53_007535.
* L-Serine => L-Seryl-tRNA(Ser). ATP + L-Serine + tRNA(Ser) <=> AMP + Diphosphate + L-Seryl-tRNA(Ser) (R03662, EC 6.1.1.11). Catalysed by seryl-tRNA synthetase: serS (LLE53_004915).
* L-Threonine => L-Threonyl-tRNA(Thr). ATP + L-Threonine + tRNA(Thr) <=> AMP + Diphosphate + L-Threonyl-tRNA(Thr) (R03663, EC 6.1.1.3). Catalysed by threonyl-tRNA synthetase: thrS (LLE53_007185).
* L-Tryptophan => L-Tryptophanyl-tRNA(Trp). ATP + L-Tryptophan + tRNA(Trp) <=> AMP + Diphosphate + L-Tryptophanyl-tRNA(Trp) (R03664, EC 6.1.1.2). Catalysed by tryptophanyl-tRNA synthetase: trpS (LLE53_013555).
* L-Aspartate => L-Aspartyl-tRNA(Asp). tRNA(Asp) + L-Aspartate + ATP <=> L-Aspartyl-tRNA(Asp) + Diphosphate + AMP (R05577, EC 6.1.1.12). Catalysed by aspartyl-tRNA synthetase: aspS (LLE53_008125).
* L-Glutamate => L-Glutamyl-tRNA(Glu). tRNA(Glu) + L-Glutamate + ATP <=> L-Glutamyl-tRNA(Glu) + Diphosphate + AMP (R05578, EC 6.1.1.17). Catalysed by glutamyl-tRNA synthetase: gltX (LLE53_003390), gltX (LLE53_006675).
* L-Serine => L-Seryl-tRNA(Sec). ATP + L-Serine + tRNA(Sec) <=> AMP + Diphosphate + L-Seryl-tRNA(Sec) (R08218, EC 6.1.1.11). Catalysed by seryl-tRNA synthetase: serS.

[Other genes on the map]
* LLE53_008350: tRNA-Arg [K14219]
* LLE53_010130: tRNA-Gln [K14223]
* LLE53_019385: tRNA-Gln [K14223]
* LLE53_005470: tRNA-Trp [K14235]

This pathway is Aminoacyl-tRNA biosynthesis - Phyllobacterium meliloti.
KEGG pathway pmel00970
Class: Genetic Information Processing > Translation
